Lysosome - Cynoglossus semilaevis (tongue sole)
KEGG pathway csem04142
Organism: Cynoglossus semilaevis (tongue sole) (Eukaryotes > Animals > Fishes > other Teleostei)
Derived from the reference map by orthology, which does not show that the pathway is active here.
Class: Cellular Processes > Transport and catabolism

[Genes]
  pikfyve (103391640): 1-phosphatidylinositol 3-phosphate 5-kinase isoform X1 [K00921; EC 2.7.1.150]
  lipf (103382254): lysosomal acid lipase/cholesteryl ester hydrolase-like [K01052; EC 3.1.1.13]
  ppt1 (103394015): palmitoyl-protein thioesterase [K01074; EC 3.1.2.22]
  ppt2b (103394071): palmitoyl-protein thioesterase [K01074; EC 3.1.2.22]
  nagpa (103388064): N-acetylglucosamine-1-phosphodiester alpha-N-acetylglucosaminidase [K01125; EC 3.1.4.45]
  galns (103378683): N-acetylgalactosamine-6-sulfatase [K01132; EC 3.1.6.4]
  arsa (103380133): arylsulfatase A [K01134; EC 3.1.6.8]
  103390009: arylsulfatase B-like [K01135; EC 3.1.6.12]
  ids (103391272): iduronate 2-sulfatase [K01136; EC 3.1.6.13]
  gnsb (103389648): N-acetylglucosamine-6-sulfatase [K01137; EC 3.1.6.14]
  dnase2 (103388950): deoxyribonuclease-2-alpha [K01158; EC 3.1.22.1]
  dnase2b (103392263): deoxyribonuclease-2-beta [K01158; EC 3.1.22.1]
  neu1 (103394063): sialidase-1 [K01186; EC 3.2.1.18]
  gla (103390516): alpha-galactosidase A [K01189; EC 3.2.1.22]
  manba (103381437): beta-mannosidase [K01192; EC 3.2.1.25]
  gusb (103394912): beta-glucuronidase [K01195; EC 3.2.1.31]
  103379869: hyaluronidase PH-20-like [K01197; EC 3.2.1.35]
  103379870: hyaluronidase PH-20-like [K01197; EC 3.2.1.35]
  hyal4 (103379871): hyaluronidase-4-like [K01197; EC 3.2.1.35]
  hyal6 (103379872): hyaluronidase-like [K01197; EC 3.2.1.35]
  103382834: hyaluronidase PH-20-like [K01197; EC 3.2.1.35]
  103385031: hyaluronidase-2-like [K01197; EC 3.2.1.35]
  hyal1 (103385649): LOW QUALITY PROTEIN: hyaluronidase-1 [K01197; EC 3.2.1.35]
  hyal2a (103385650): hyaluronidase-2 [K01197; EC 3.2.1.35]
  hyal2b (103385817): hyaluronidase-2-like [K01197; EC 3.2.1.35]
  gba1 (103388255): glucosylceramidase [K01201; EC 3.2.1.45]
  galcb (103384287): galactosylceramidase [K01202; EC 3.2.1.46]
  naga (103380792): alpha-N-acetylgalactosaminidase-like [K01204; EC 3.2.1.49]
  103388750: alpha-N-acetylgalactosaminidase-like isoform X1 [K01204; EC 3.2.1.49]
  naglu (103381658): alpha-N-acetylglucosaminidase [K01205; EC 3.2.1.50]
  fuca2 (103380745): plasma alpha-L-fucosidase [K01206; EC 3.2.1.51]
  fuca1 (103394196): tissue alpha-L-fucosidase [K01206; EC 3.2.1.51]
  idua (103398091): L-iduronidase [K01217; EC 3.2.1.76]
  ctsc (103378542): dipeptidyl peptidase 1 [K01275; EC 3.4.14.1]
  tpp1 (103376880): tripeptidyl-peptidase 1 [K01279; EC 3.4.14.9]
  ctsba (103379409): cathepsin B-like precursor [K01363; EC 3.4.22.1]
  ctsbb (103380823): cathepsin B [K01363; EC 3.4.22.1]
  cts12 (103376680): cathepsin L1-like [K01365; EC 3.4.22.15]
  ctsl.1 (103378601): cathepsin L1-like [K01365; EC 3.4.22.15]
  103397133: cathepsin L1-like [K01365; EC 3.4.22.15]
  ctsla (103397801): cathepsin L precursor [K01365; EC 3.4.22.15]
  ctsh (103379443): pro-cathepsin H [K01366; EC 3.4.22.16]
  ctss2.1 (103388697): cathepsin S-like isoform X1 [K01368; EC 3.4.22.27]
  103394262: cathepsin L1-like [K01368; EC 3.4.22.27]
  103394264: cathepsin S-like [K01368; EC 3.4.22.27]
  lgmn (103381136): legumain [K01369; EC 3.4.22.34]
  ctsk (103388696): cathepsin K [K01371; EC 3.4.22.38]
  ctsf (103391298): cathepsin L [K01373; EC 3.4.22.41]
  ctso (103390648): cathepsin O [K01374; EC 3.4.22.42]
  ctsd (103378862): cathepsin D precursor [K01379; EC 3.4.23.5]
  napsa (103393287): cathepsin D-like [K01379; EC 3.4.23.5]
  nots (103383134): cathepsin D-like [K01382; EC 3.4.23.34]
  103384628: pepsin-3-like [K01382; EC 3.4.23.34]
  aga (103390673): N4-(beta-N-acetylglucosaminyl)-L-asparaginase [K01444; EC 3.5.1.26]
  sgsh (103383950): N-sulfoglucosamine sulfohydrolase [K01565; EC 3.10.1.1]
  103383953: N-sulfoglucosamine sulfohydrolase [K01565; EC 3.10.1.1]
  atp6v1h (103396412): V-type proton ATPase subunit H isoform X1 [K02144]
  atp6v1ab (103377240): V-type proton ATPase catalytic subunit A [K02145; EC 7.1.2.2]
  103395476: V-type proton ATPase catalytic subunit A-like [K02145; EC 7.1.2.2]
  atp6v0d1 (103398487): V-type proton ATPase subunit d 1 [K02146]
  atp6v1b2a (103387792): V-type proton ATPase subunit B, brain isoform-like [K02147]
  atp6v1b2b (103389142): V-type proton ATPase subunit B, brain isoform [K02147]
  103384428: V-type proton ATPase subunit C 1-B-like [K02148]
  atp6v1c1a (103388637): V-type proton ATPase subunit C 1 [K02148]
  atp6v1c1b (103394440): V-type proton ATPase subunit C 1-A-like [K02148]
  atp6v1d (103381168): V-type proton ATPase subunit D [K02149]
  atp6v1e1a (103380037): V-type proton ATPase subunit E 1-like [K02150]
  atp6v1e1b (103382684): V-type proton ATPase subunit E 1-like [K02150]
  atp6v1f (103382591): V-type proton ATPase subunit F [K02151]
  atp6v1g1 (103390364): V-type proton ATPase subunit G 1 [K02152]
  atp6v0e2 (103383197): V-type proton ATPase subunit e 2-like [K02153]
  atp6v0e1 (103391409): V-type proton ATPase subunit e 1-like [K02153]
  atp6v0a1b (103381661): V-type proton ATPase 116 kDa subunit a-like isoform X1 [K02154]
  atp6v0a2a (103390475): V-type proton ATPase 116 kDa subunit a-like [K02154]
  tcirg1b (103390970): V-type proton ATPase 116 kDa subunit a [K02154]
  atp6v0a1a (103393166): V-type proton ATPase 116 kDa subunit a-like isoform X1 [K02154]
  atp6v0a2b (103398615): LOW QUALITY PROTEIN: V-type proton ATPase 116 kDa subunit a [K02154]
  atp6v0cb (103381986): V-type proton ATPase 16 kDa proteolipid subunit-like [K02155]
  103393222: V-type proton ATPase 16 kDa proteolipid subunit [K02155]
  atp6v0b (103396365): V-type proton ATPase 21 kDa proteolipid subunit [K03661]
  atp6ap1a (103384534): V-type proton ATPase subunit S1 [K03662]
  atp6ap1b (103385173): V-type proton ATPase subunit S1-like [K03662]
  lamtor3 (103387809): ragulator complex protein LAMTOR3 [K04370]
  clta (103384126): clathrin light chain A isoform X1 [K04644]
  cltb (103391234): clathrin light chain B-like isoform X1 [K04645]
  103377638: clathrin heavy chain 1-like [K04646]
  cltca (103395199): clathrin heavy chain 1 isoform X1 [K04646]
  cltcl1 (103397760): clathrin heavy chain 1-like isoform X3 [K04646]
  103383567: mucolipin 1 [K04992]
  mcoln1 (103393644): mucolipin 1 [K04992]
  mcoln2 (103393136): mucolipin 2 [K04993]
  clcn7 (103393245): chloride channel 7 [K05016]
  tlr3 (103384329): toll-like receptor 3 [K05401]
  tlr7 (103392029): toll-like receptor 7 [K05404]
  abca2 (103397357): ATP-binding cassette, subfamily A (ABC1), member 2 [K05642]
  abca5 (103382290): ATP-binding cassette, subfamily A (ABC1), member 5 [K05648]
  abcb9 (103397419): ATP-binding cassette, subfamily B (MDR/TAP), member 9 [K05656]
  pla2g15 (103379465): group XV phospholipase A2 [K06129; EC 3.1.1.5]
  cd63 (103385569): CD63 antigen [K06497]
  103391682: CD68 antigen [K06501]
  lamp1 (103378644): lysosome-associated membrane glycoprotein 1 [K06528]
  lamp2 (103390553): lysosome-associated membrane glycoprotein 2 [K06528]
  103391683: lysosome-associated membrane glycoprotein 1-like isoform X1 [K06528]
  cd164 (103380656): CD164 antigen [K06546]
  lamp3 (103396587): lysosomal-associated membrane protein 3 [K06562]
  igf2r (103381259): cation-independent mannose-6-phosphate receptor [K06564]
  mtor (103384900): serine/threonine-protein kinase mTOR isoform X1 [K07203; EC 2.7.11.1]
  rptor (103384286): regulatory-associated protein of mTOR [K07204]
  103385930: ras-related protein Rab-7a-like [K07897; EC 3.6.5.2]
  rab7a (103386171): ras-related protein Rab-7a [K07897; EC 3.6.5.2]
  103384461: ADP-ribosylation factor-like protein 8A [K07955]
  arl8ba (103385711): ADP-ribosylation factor-like protein 8B-A [K07955]
  103386496: ADP-ribosylation factor-like protein 8B [K07955]
  slc2a6 (103393244): MFS transporter, SP family, solute carrier family 2 (facilitated glucose transporter), member 6 [K08144]
  gnptab (103382686): UDP-N-acetylglucosamine-lysosomal-enzyme [K08239; EC 2.7.8.17]
  mlst8 (103382321): target of rapamycin complex subunit LST8 isoform X1 [K08266]
  bloc1s4 (103394410): biogenesis of lysosome-related organelles complex 1 subunit 4-like [K08366]
  stx17 (103388141): LOW QUALITY PROTEIN: syntaxin-17 [K08491]
  snap29 (103397757): synaptosomal-associated protein 29 [K08509]
  103389921: vesicle-associated membrane protein 8-like [K08512]
  vamp8 (103397425): vesicle-associated membrane protein 8-like [K08512]
  vamp7 (103391313): vesicle-associated membrane protein 7 [K08515]
  ctsz (103386030): cathepsin Z [K08568; EC 3.4.18.1]
  103390711: cathepsin Z-like [K08568; EC 3.4.18.1]
  103396679: cathepsin Z-like [K08568; EC 3.4.18.1]
  tfe3a (103384379): transcription factor E3 [K09105]
  tfe3b (103386412): transcription factor E3-like [K09105]
  mitf (103385328): microphthalmia-associated transcription factor isoform X1 [K09455]
  103386307: microphthalmia-associated transcription factor-like isoform X1 [K09455]
  gnptg (103381710): N-acetylglucosamine-1-phosphate transferase, gamma subunit [K10087]
  m6pr (103387926): cation-dependent mannose-6-phosphate receptor [K10089]
  tlr9 (103384672): toll-like receptor 9 [K10161]
  103392044: toll-like receptor 8 [K10170]
  hgsnat (103383737): heparan-alpha-glucosaminide N-acetyltransferase [K10532; EC 2.3.1.78]
  103387461: heparan-alpha-glucosaminide N-acetyltransferase [K10532; EC 2.3.1.78]
  telo2 (103381687): telomere length regulation protein TEL2 homolog [K11137]
  103378929: AP-2 complex subunit alpha-2 isoform X1 [K11824]
  ap2a1 (103393506): AP-2 complex subunit alpha-1 [K11824]
  103395083: AP-1 complex subunit beta-1 isoform X1 [K11825]
  ap2m1 (103395895): AP-2 complex subunit mu isoform X1 [K11826]
  ap2s1 (103378090): AP-2 complex subunit sigma [K11827]
  slc17a5 (103386880): MFS transporter, ACS family, solute carrier family 17 (sodium-dependent inorganic phosphate cotransporter), member 5 [K12301]
  103393913: MFS transporter, ACS family, solute carrier family 17 (sodium-dependent inorganic phosphate cotransporter), member 5 [K12301]
  entpd4 (103398226): ectonucleoside triphosphate diphosphohydrolase 4 isoform X1 [K12305; EC 3.6.1.6]
  glb1 (103383516): beta-galactosidase [K12309; EC 3.2.1.23]
  ctbs (103392288): di-N-acetylchitobiase [K12310; EC 3.2.1.-]
  man2b1 (103383445): lysosomal alpha-mannosidase [K12311; EC 3.2.1.24]
  gaa2 (103383270): lysosomal alpha-glucosidase-like [K12316; EC 3.2.1.20]
  gaa (103393066): lysosomal alpha-glucosidase isoform X1 [K12316; EC 3.2.1.20]
  asah1b (103384334): acid ceramidase [K12348; EC 3.5.1.23]
  smpd1 (103395089): sphingomyelin phosphodiesterase [K12350; EC 3.1.4.12]
  cln6 (103398482): ceroid-lipofuscinosis neuronal protein 6 [K12359]
  cln8 (103384867): protein CLN8 [K12360]
  hexb (103390001): beta-hexosaminidase subunit beta isoform X1 [K12373; EC 3.2.1.52]
  arsg (103382380): arylsulfatase G [K12381; EC 3.1.6.-]
  psap (103387583): prosaposin isoform X1 [K12382]
  sftpba (103390483): prosaposin-like [K12382]
  gm2a (103379481): ganglioside GM2 activator [K12383]
  npc1 (103396350): Niemann-Pick C1 protein [K12385]
  ctns (103396806): cystinosin [K12386]
  laptm4a (103380914): lysosomal-associated transmembrane protein [K12387]
  laptm4b (103388643): lysosomal-associated transmembrane protein [K12387]
  laptm4b (103394377): lysosomal-associated transmembrane protein [K12387]
  sort1b (103384806): sortilin [K12388]
  103386091: sortilin-like isoform X2 [K12388]
  cln3 (103393587): battenin [K12389]
  cln5 (103391950): ceroid-lipofuscinosis neuronal protein 5 [K12390]
  ap1g1 (103378735): LOW QUALITY PROTEIN: AP-1 complex subunit gamma-1 [K12391]
  ap1g2 (103396608): AP-1 complex subunit gamma-1-like [K12391]
  103397237: AP-1 complex subunit beta-1-like [K12392]
  103398658: AP-1 complex subunit beta-1 [K12392]
  ap1m2 (103384173): AP-1 complex subunit mu-2 [K12393]
  ap1m3 (103396082): AP-1 complex subunit mu-1-like [K12393]
  ap1m1 (103396473): AP-1 complex subunit mu-1 [K12393]
  ap1s2 (103379063): AP-1 complex subunit sigma-2 [K12394]
  ap1s1 (103385557): AP-1 complex subunit sigma-1A [K12394]
  103392821: AP-1 complex subunit sigma-2-like isoform X4 [K12394]
  103396005: AP-1 complex subunit sigma-2-like isoform X1 [K12394]
  ap1s3a (103377821): AP-1 complex subunit sigma-3 isoform X1 [K12395]
  ap3d1 (103397135): AP-3 complex subunit delta-1 isoform X5 [K12396]
  ap3b2 (103379988): AP-3 complex subunit beta-2 isoform X11 [K12397]
  ap3b1a (103390014): AP-3 complex subunit beta-1 isoform X1 [K12397]
  ap3m1 (103387403): AP-3 complex subunit mu-1-like [K12398]
  103397058: AP-3 complex subunit mu-2-like [K12398]
  ap3m2 (103397469): AP-3 complex subunit mu-2 [K12398]
  ap3s2 (103379306): AP-3 complex subunit sigma-2 [K12399]
  103396958: AP-3 complex subunit sigma-1-like [K12399]
  ap3s1 (103397637): AP-3 complex subunit sigma-1 isoform X1 [K12399]
  ap4e1 (103380489): AP-4 complex subunit epsilon-1 isoform X1 [K12400]
  ap4b1 (103384715): AP-4 complex subunit beta-1 [K12401]
  ap4m1 (103395635): AP-4 complex subunit mu-1 [K12402]
  ap4s1 (103382066): AP-4 complex subunit sigma-1 [K12403]
  gga2 (103383249): LOW QUALITY PROTEIN: ADP-ribosylation factor-binding protein GGA2 [K12404]
  gga3a (103383561): ADP-ribosylation factor-binding protein GGA3-like [K12404]
  103384048: LOW QUALITY PROTEIN: ADP-ribosylation factor-binding protein GGA1-like [K12404]
  gga3b (103392907): ADP-ribosylation factor-binding protein GGA3 isoform X1 [K12404]
  103393361: LOW QUALITY PROTEIN: ADP-ribosylation factor-binding protein GGA1 [K12404]
  103378882: lysosomal protective protein-like [K13289; EC 3.4.16.5]
  ctsa (103386821): lysosomal protective protein [K13289; EC 3.4.16.5]
  npc2 (103398541): Niemann-Pick C2 protein [K13443]
  sumf1 (103385990): formylglycine-generating enzyme [K13444; EC 1.8.3.7]
  tpcn2 (103379193): two pore calcium channel protein 2 [K14077]
  slc36a1 (103391073): proton-coupled amino acid transporter 1-like [K14209]
  103376835: tartrate-resistant acid phosphatase type 5 [K14379; EC 3.1.3.2]
  acp5a (103384207): tartrate-resistant acid phosphatase type 5 [K14379; EC 3.1.3.2]
  acp2 (103389768): lysosomal acid phosphatase [K14410; EC 3.1.3.2]
  slc15a4 (103398793): solute carrier family 15 (peptide/histidine transporter), member 3/4 [K14638]
  slc38a9 (103389162): solute carrier family 38 (sodium-coupled neutral amino acid transporter), member 9 [K14995]
  103385775: equilibrative nucleoside transporter 2-like [K15014]
  103387069: equilibrative nucleoside transporter 1 isoform X1 [K15014]
  tfeb (103386086): transcription factor EB isoform X1 [K15590]
  akt1s1 (103392853): proline-rich AKT1 substrate 1 [K16184]
  rraga (103395326): Ras-related GTP-binding protein A/B [K16185]
  rragca (103387914): Ras-related GTP-binding protein C/D [K16186]
  rragcb (103394016): Ras-related GTP-binding protein C/D [K16186]
  lamtor5 (103384597): ragulator complex protein LAMTOR5 [K16344]
  bloc1s2 (103376651): biogenesis of lysosome-related organelles complex 1 subunit 2 [K16750]
  tpcn1 (103398205): two pore calcium channel protein 1 [K16896]
  vps26b (103378319): vacuolar protein sorting-associated protein 26B [K18466]
  vps26a (103379128): vacuolar protein sorting-associated protein 26A isoform X1 [K18466]
  vps26bl (103394974): vacuolar protein sorting-associated protein 26B-like [K18466]
  vps29 (103382967): vacuolar protein sorting-associated protein 29 isoform X1 [K18467]
  vps35 (103379020): vacuolar protein sorting-associated protein 35 [K18468]
  ap5b1 (103386607): AP-5 complex subunit beta-1 [K19022]
  ap5m1 (103395919): AP-5 complex subunit mu-1 isoform X1 [K19023]
  ap5s1 (103383301): AP-5 complex subunit sigma-1 isoform X2 [K19024]
  ap5z1 (103393295): AP-5 complex subunit zeta-1 isoform X1 [K19025]
  spg11 (103379774): spatacsin isoform X1 [K19026]
  zfyve26 (103381264): zinc finger FYVE domain-containing protein 26 isoform X1 [K19027]
  103383596: lipopolysaccharide-induced tumor necrosis factor-alpha factor [K19363]
  103392951: lipopolysaccharide-induced tumor necrosis factor-alpha factor homolog [K19363]
  vps13c (103378816): vacuolar protein sorting-associated protein 13C [K19525]
  vps13a (103397531): vacuolar protein sorting-associated protein 13A [K19525]
  snapin (103394305): SNARE-associated protein Snapin [K20002]
  osbpl1a (103376681): oxysterol-binding protein-related protein 1-like [K20174]
  103385013: oxysterol-binding protein-related protein 2-like [K20174]
  103385600: oxysterol-binding protein-related protein 2-like [K20174]
  103396343: oxysterol-binding protein-related protein 1-like isoform X1 [K20174]
  vps11 (103395047): vacuolar protein sorting-associated protein 11 homolog [K20179]
  vps16 (103389808): vacuolar protein sorting-associated protein 16 homolog [K20180]
  vps18 (103380760): vacuolar protein sorting-associated protein 18 homolog [K20181]
  vps33a (103397703): vacuolar protein sorting-associated protein 33A [K20182]
  vps39 (103381569): vam6/Vps39-like protein isoform X1 [K20183]
  vps41 (103377419): vacuolar protein sorting-associated protein 41 homolog isoform X1 [K20184]
  bloc1s1 (103386712): biogenesis of lysosome-related organelles complex 1 subunit 1 [K20185]
  bloc1s3 (103378511): biogenesis of lysosome-related organelles complex 1 subunit 3-like isoform X2 [K20186]
  103399368: biogenesis of lysosome-related organelles complex 1 subunit 3-like [K20186]
  bloc1s5 (103376946): biogenesis of lysosome-related organelles complex 1 subunit 5 [K20187]
  bloc1s6 (103379091): biogenesis of lysosome-related organelles complex 1 subunit 6 [K20188]
  103385429: dysbindin-like [K20189]
  103386096: dysbindin-like [K20189]
  dtnbp1a (103388717): dysbindin-A-like [K20189]
  dtnbp1b (103394404): dysbindin isoform X1 [K20189]
  lamtor1 (103378546): ragulator complex protein LAMTOR1 [K20397]
  lamtor2 (103388826): ragulator complex protein LAMTOR2 [K20398]
  lamtor4 (103382590): ragulator complex protein LAMTOR4 [K20399]
  103386314: DEP domain-containing mTOR-interacting protein-like [K20402]
  deptor (103388479): DEP domain-containing mTOR-interacting protein isoform X1 [K20402]
  tti1 (103384653): TELO2-interacting protein 1 homolog [K20403]
  103383468: oxysterol-binding protein 1-like isoform X1 [K20456]
  103386984: oxysterol-binding protein 1-like isoform X3 [K20456]
  osbpl7 (103381870): oxysterol-binding protein-related protein 7 isoform X3 [K20463]
  osbpl3b (103388433): oxysterol-binding protein-related protein 3 isoform X1 [K20463]
  osbpl6 (103391582): oxysterol-binding protein-related protein 6 isoform X1 [K20463]
  103393550: oxysterol-binding protein-related protein 7-like [K20463]
  103394220: oxysterol-binding protein-related protein 3-like [K20463]
  103380361: oxysterol-binding protein-related protein 5-like isoform X1 [K20464]
  osbpl5 (103380363): oxysterol-binding protein-related protein 5 [K20464]
  kxd1 (103380176): kxDL motif-containing protein 1 [K20818]
  borcs5 (103379985): loss of heterozygosity 12 chromosomal region 1 protein [K20819]
  borcs6 (103385006): uncharacterized protein C17orf59 homolog [K20820]
  borcs7 (103387722): UPF0693 protein C10orf32 homolog [K20821]
  borcs8 (103376771): protein MEF2BNB [K20822]
  103385196: natural resistance-associated macrophage protein 2-like [K21398]
  103386026: natural resistance-associated macrophage protein 2-like [K21398]
  fig4a (103380856): phosphatidylinositol 3,5-bisphosphate 5-phosphatase [K22913; EC 3.1.3.-]
  plekhm1 (103381563): pleckstrin homology domain-containing family M member 1 isoform X1 [K23282]
  ostm1 (103380648): osteopetrosis-associated transmembrane protein 1 [K23863]
  dmxl2 (103378828): dmX-like protein 2 [K24155]
  dmxl1 (103397640): dmX-like protein 1 isoform X1 [K24155]
  rogdi (103392570): protein rogdi [K24628]
  wdr7 (103389205): WD repeat-containing protein 7 [K24738]
  tmem175 (103397540): TMEM175 potassium channel family protein [K24915]
  103378246: nuclear receptor coactivator 7-like isoform X1 [K25442]
  ncoa7b (103380822): nuclear receptor coactivator 7-like isoform X1 [K25442]
  gpr155a (103391857): lysosomal cholesterol signaling protein [K28455]
